Ubiquinone biosynthesis in Furfurilactobacillus rossiae L1

Genome GCF_013394005.1 (Bacilli); 3 of 9 orthologous groups present.

- UbiD, 3-polyprenyl-4-hydroxybenzoate decarboxylase catalytic subunit (COG0043; EC 4.1.1.98): LROSL1_RS01115 (WP_178913431.1, 491 aa)
- UbiX, 3-polyprenyl-4-hydroxybenzoate decarboxylase partner subunit (COG0163; EC 2.5.1.129): LROSL1_RS01120 (WP_178913432.1, 189 aa)
- UbiG, 2-polyprenyl-6-hydroxyphenol methylase (COG2227; EC 2.1.1.222): LROSL1_RS05700 (WP_017261720.1, 246 aa)
Not found in this genome: UbiC (COG3161), UbiA (COG0382), UbiH (COG0654), AarF (COG0661), COQ7 (COG2941), COQ4 (COG5031)
